Aqp7
Organism: Rattus norvegicus (translated from human by orthology)
Evidence: text mining, prediction, high-throughput screens or automatic expansion of pathway diagrams; not curated as such by hand
Identifier: P56403
Protein name: Aquaporin-7

Text-mined or predicted regulation:
- Ppara (Peroxisome proliferator-activated receptor alpha) induces transcription of Aqp7 [GEREDB; PMID 17245390]
- Transcription factors without a cited paper, each regulates transcription of Aqp7: A0A8I5ZMQ8, Egr1, Ets1, Fos, Foxa1, Gata3, Hnf4a, Mitf, Tfap2c [PAZAR, DoRothEA confidence D]